Organism: Planotetraspora kaengkrachanensis. Proteins placed by automatic annotation (unreviewed entries).

Sub-pathway: L-tryptophan from chorismate
Step 1 of 5: anthranilate synthase (EC 4.1.3.27). Genes: Pka01_36450 (A0A8J3M1M7)
  chorismate + L-glutamine = anthranilate + pyruvate + L-glutamate + H(+) [RHEA:21732]
Step 2 of 5: anthranilate phosphoribosyltransferase (EC 2.4.2.18). Genes: trpD1 (Pka01_02960, A0A8J3M0L1)
  N-(5-phospho-beta-D-ribosyl)anthranilate + diphosphate = 5-phospho-alpha-D-ribose 1-diphosphate + anthranilate [RHEA:11768]
Step 4 of 5: indole-3-glycerol-phosphate synthase (EC 4.1.1.48). Genes: trpC1 (Pka01_01000, A0A8J3LPR3)
  1-(2-carboxyphenylamino)-1-deoxy-D-ribulose 5-phosphate + H(+) = (1S,2R)-1-C-(indol-3-yl)glycerol 3-phosphate + CO2 + H2O [RHEA:23476]
Step 5 of 5: tryptophan synthase (EC 4.2.1.20). Genes: trpB (Pka01_00990, A0A8J3LRZ4), trpA_1 (Pka01_00980, A0A8J3M0T4), trpB (Pka01_61490, A0A8J3V9Y7), trpA_2 (Pka01_61500, A0A8J3VA68)
  (1S,2R)-1-C-(indol-3-yl)glycerol 3-phosphate + L-serine = D-glyceraldehyde 3-phosphate + L-tryptophan + H2O [RHEA:10532]

Pathway: L-tryptophan biosynthesis (amino-acid biosynthesis) in Planotetraspora kaengkrachanensis.
